Protein modification > phosphorylation > protein serine/threonine phosphatase superfamily > PPP Fe-Zn-dependent phosphatase families
Brachypodium distachyon, MapMan bin assignment (PLAZA 5.0)

Identifier: 18.4.25.1
Parent bin: Protein modification > phosphorylation > protein serine/threonine phosphatase superfamily
Child terms with annotated genes: Protein modification > phosphorylation > protein serine/threonine phosphatase superfamily > PPP Fe-Zn-dependent phosphatase families > PP1-class phosphatase (8); Protein modification > phosphorylation > protein serine/threonine phosphatase superfamily > PPP Fe-Zn-dependent phosphatase families > PP2A-class  phosphatase complexes (23); Protein modification > phosphorylation > protein serine/threonine phosphatase superfamily > PPP Fe-Zn-dependent phosphatase families > PP4-class phosphatase complex (4); Protein modification > phosphorylation > protein serine/threonine phosphatase superfamily > PPP Fe-Zn-dependent phosphatase families > PP5-class phosphatase (1); Protein modification > phosphorylation > protein serine/threonine phosphatase superfamily > PPP Fe-Zn-dependent phosphatase families > PP6-class phosphatase (2); Protein modification > phosphorylation > protein serine/threonine phosphatase superfamily > PPP Fe-Zn-dependent phosphatase families > PP7-class phosphatase (1); Protein modification > phosphorylation > protein serine/threonine phosphatase superfamily > PPP Fe-Zn-dependent phosphatase families > PPKL-class phosphatase (BSU/BSL) (3); Protein modification > phosphorylation > protein serine/threonine phosphatase superfamily > PPP Fe-Zn-dependent phosphatase families > Shewanella-like phosphatase (SLP) (2)

Protein modification > phosphorylation > protein serine/threonine phosphatase superfamily > PPP Fe-Zn-dependent phosphatase families > PP1-class phosphatase (8):
LOC100836069, LOC100839636, LOC100827362, LOC100822417, LOC100829796, LOC100821631, LOC100841528, LOC100838096

Protein modification > phosphorylation > protein serine/threonine phosphatase superfamily > PPP Fe-Zn-dependent phosphatase families > PP2A-class  phosphatase complexes (23):
- Bradi4g03911
- LOC100821821 (serine/threonine-protein phosphatase PP2A-1 catalytic subunit)
- LOC100823841 (serine/threonine protein phosphatase 2A 57 kDa regulatory subunit B')
- LOC100824191 (probable serine/threonine-protein phosphatase 2A regulatory subunit B'' subunit TON2)
- LOC100826549 (serine/threonine protein phosphatase 2A 57 kDa regulatory subunit B')
- LOC100827231 (serine/threonine protein phosphatase 2A 59 kDa regulatory subunit B')
- LOC100827255 (serine/threonine-protein phosphatase PP2A-2 catalytic subunit)
- LOC100829134 (serine/threonine-protein phosphatase PP2A-4 catalytic subunit)
- LOC100829304 (probable serine/threonine protein phosphatase 2A regulatory subunit B''delta)
- LOC100829341 (serine/threonine-protein phosphatase PP2A-2 catalytic subunit)
- LOC100830600 (serine/threonine-protein phosphatase PP2A-1 catalytic subunit)
- LOC100831472 (serine/threonine-protein phosphatase 2A 65 kDa regulatory subunit A)
- LOC100832862 (serine/threonine protein phosphatase 2A 57 kDa regulatory subunit B')
- LOC100834746 (serine/threonine protein phosphatase 2A 57 kDa regulatory subunit B')
- LOC100835234 (serine/threonine protein phosphatase 2A 55 kDa regulatory subunit B)
- LOC100837992 (serine/threonine protein phosphatase 2A 55 kDa regulatory subunit B)
- LOC100839164 (serine/threonine protein phosphatase 2A 57 kDa regulatory subunit B')
- LOC100839320 (probable serine/threonine protein phosphatase 2A regulatory subunit B''delta)
- LOC100839377 (serine/threonine protein phosphatase 2A 55 kDa regulatory subunit B)
- LOC100842133 (serine/threonine protein phosphatase 2A 57 kDa regulatory subunit B')
- LOC100844608 (serine/threonine protein phosphatase 2A 57 kDa regulatory subunit B')
- LOC100845308 (serine/threonine protein phosphatase 2A 57 kDa regulatory subunit B')
- LOC100846752 (serine/threonine-protein phosphatase 2A 65 kDa regulatory subunit A)

Protein modification > phosphorylation > protein serine/threonine phosphatase superfamily > PPP Fe-Zn-dependent phosphatase families > PP4-class phosphatase complex (4):
LOC100821792, LOC100830667, LOC100842638, LOC100843760

Protein modification > phosphorylation > protein serine/threonine phosphatase superfamily > PPP Fe-Zn-dependent phosphatase families > PP5-class phosphatase (1):
- LOC100825585 (serine/threonine-protein phosphatase 5)

Protein modification > phosphorylation > protein serine/threonine phosphatase superfamily > PPP Fe-Zn-dependent phosphatase families > PP6-class phosphatase (2):
- LOC100823467 (phytochrome-associated serine/threonine-protein phosphatase 1)
- LOC100838896 (phytochrome-associated serine/threonine-protein phosphatase)

Protein modification > phosphorylation > protein serine/threonine phosphatase superfamily > PPP Fe-Zn-dependent phosphatase families > PP7-class phosphatase (1):
LOC100840638

Protein modification > phosphorylation > protein serine/threonine phosphatase superfamily > PPP Fe-Zn-dependent phosphatase families > PPKL-class phosphatase (BSU/BSL) (3):
- LOC100827818 (serine/threonine-protein phosphatase BSL2 homolog)
- LOC100833690 (serine/threonine-protein phosphatase BSL1 homolog)
- LOC100836219 (serine/threonine-protein phosphatase BSL2 homolog)

Protein modification > phosphorylation > protein serine/threonine phosphatase superfamily > PPP Fe-Zn-dependent phosphatase families > Shewanella-like phosphatase (SLP) (2):
LOC100837402 LOC100841168
